Organism: Acer truncatum
Source: MapMan bin assignment (PLAZA 5.0)

Genes assigned to this bin (2):
- Atru.chr13.158
- Atru.chr6.2755

MapMan bin: Protein homeostasis > proteolysis > metallopeptidase activities > FtsH endopeptidase activities > FtsH plastidial protease complexes > component FtsH1/2/5/6/8
Identifier: 19.4.5.8.2.1
Parent bin: Protein homeostasis > proteolysis > metallopeptidase activities > FtsH endopeptidase activities > FtsH plastidial protease complexes
